Glycolysis / Gluconeogenesis - Corynebacterium xerosis
KEGG pathway cxe00010
Organism: Corynebacterium xerosis (Prokaryotes > Bacteria > Actinomycetota > Corynebacterium)
Derived from the reference map by orthology, which does not show that the pathway is active here.
Class: Metabolism > Carbohydrate metabolism

Glycolysis is the process of converting glucose into pyruvate and generating small amounts of ATP (energy) and NADH (reducing power). It is a central pathway that produces important precursor metabolites: six-carbon compounds of glucose-6P and fructose-6P and three-carbon compounds of glycerone-P, glyceraldehyde-3P, glycerate-3P, phosphoenolpyruvate, and pyruvate. Acetyl-CoA, another important precursor metabolite, is produced by oxidative decarboxylation of pyruvate. When the enzyme genes of this pathway are examined in completely sequenced genomes, the reaction steps of three-carbon compounds from glycerone-P to pyruvate form a conserved core module, which is found in almost all organisms and which sometimes contains operon structures in bacterial genomes. Gluconeogenesis is a synthesis pathway of glucose from noncarbohydrate precursors. It is essentially a reversal of glycolysis with minor variations of alternative paths.

Glycolysis (Embden-Meyerhof pathway), glucose => pyruvate (module M00001, complete in this genome):
(1) alpha-D-Glucose => alpha-D-Glucose 6-phosphate. ATP + alpha-D-Glucose <=> ADP + alpha-D-Glucose 6-phosphate (R01786, EC 2.7.1.2). Catalysed by glucokinase: FOB82_00840. Alternatively: Polyphosphate + alpha-D-Glucose <=> Polyphosphate + alpha-D-Glucose 6-phosphate (R02189, EC 2.7.1.63). Catalysed by polyphosphate glucokinase: FOB82_11525.
(2) alpha-D-Glucose 6-phosphate <=> D-Fructose 6-phosphate (R13199, EC 5.3.1.9). Catalysed by glucose-6-phosphate isomerase: FOB82_07890.
(3) D-Fructose 6-phosphate => D-Fructose 1,6-bisphosphate. ATP + D-Fructose 6-phosphate <=> ADP + D-Fructose 1,6-bisphosphate (R00756, EC 2.7.1.11). Catalysed by ATP-dependent phosphofructokinase / diphosphate-dependent phosphofructokinase: FOB82_10030.
(4) D-Fructose 1,6-bisphosphate <=> Glycerone phosphate + D-Glyceraldehyde 3-phosphate (R01068, EC 4.1.2.13). Catalysed by fructose-bisphosphate aldolase, class I: FOB82_04605.
(5) Glycerone phosphate <=> D-Glyceraldehyde 3-phosphate. D-Glyceraldehyde 3-phosphate <=> Glycerone phosphate (R01015, EC 5.3.1.1). Catalysed by triosephosphate isomerase (TIM): FOB82_12055.
(6) D-Glyceraldehyde 3-phosphate <=> 3-Phospho-D-glyceroyl phosphate. D-Glyceraldehyde 3-phosphate + Orthophosphate + NAD+ <=> 3-Phospho-D-glyceroyl phosphate + NADH + H+ (R01061, EC 1.2.1.12, 1.2.1.59). Catalysed by glyceraldehyde 3-phosphate dehydrogenase (phosphorylating): FOB82_02150, gap (FOB82_12045); glyceraldehyde-3-phosphate dehydrogenase (NAD(P)+) (phosphorylating): FOB82_06210. Alternatively: D-Glyceraldehyde 3-phosphate + Orthophosphate + NADP+ <=> 3-Phospho-D-glyceroyl phosphate + NADPH + H+ (R01063, EC 1.2.1.59). Catalysed by glyceraldehyde-3-phosphate dehydrogenase (NAD(P)+) (phosphorylating): FOB82_06210.
(7) 3-Phospho-D-glyceroyl phosphate <=> 3-Phospho-D-glycerate. ATP + 3-Phospho-D-glycerate <=> ADP + 3-Phospho-D-glyceroyl phosphate (R01512, EC 2.7.2.3). Catalysed by phosphoglycerate kinase: pgk (FOB82_12050).
(8) 3-Phospho-D-glycerate <=> 2-Phospho-D-glycerate. 2-Phospho-D-glycerate <=> 3-Phospho-D-glycerate (R01518, EC 5.4.2.11). Catalysed by 2,3-bisphosphoglycerate-dependent phosphoglycerate mutase: FOB82_06870.
(9) 2-Phospho-D-glycerate <=> Phosphoenolpyruvate. 2-Phospho-D-glycerate <=> Phosphoenolpyruvate + H2O (R00658, EC 4.2.1.11). Catalysed by enolase 1/2/3: FOB82_02085.
(10) Phosphoenolpyruvate => Pyruvate. ATP + Pyruvate <=> ADP + Phosphoenolpyruvate (R00200, EC 2.7.1.40). Catalysed by pyruvate kinase: pyk (FOB82_00330), FOB82_05030.

Gluconeogenesis, oxaloacetate => fructose-6P (module M00003, complete in this genome):
(1) Oxaloacetate => Phosphoenolpyruvate. GTP + Oxaloacetate <=> GDP + Phosphoenolpyruvate + CO2 (R00431, EC 4.1.1.32). Catalysed by phosphoenolpyruvate carboxykinase (GTP): FOB82_04815. Alternatively: ITP + Oxaloacetate <=> IDP + Phosphoenolpyruvate + CO2 (R00726, EC 4.1.1.32). Catalysed by phosphoenolpyruvate carboxykinase (GTP): FOB82_04815.
(2) Phosphoenolpyruvate <=> 2-Phospho-D-glycerate. Reaction R00658 (FOB82_02085), as in step 9 of module M00001.
(3) 2-Phospho-D-glycerate <=> 3-Phospho-D-glycerate. Reaction R01518 (FOB82_06870), as in step 8 of module M00001.
(4) 3-Phospho-D-glycerate <=> 3-Phospho-D-glyceroyl phosphate. Reaction R01512 (pgk), as in step 7 of module M00001.
(5) 3-Phospho-D-glyceroyl phosphate <=> D-Glyceraldehyde 3-phosphate. Reaction R01061 (FOB82_02150, gap, FOB82_06210), as in step 6 of module M00001. Alternatively: Reaction R01063 (FOB82_06210), as in step 6 of module M00001.
(6) D-Glyceraldehyde 3-phosphate <=> Glycerone phosphate. Reaction R01015 (FOB82_12055), as in step 5 of module M00001.
(7) Glycerone phosphate + D-Glyceraldehyde 3-phosphate <=> D-Fructose 1,6-bisphosphate. Reaction R01068 (FOB82_04605), as in step 4 of module M00001.
(8) D-Fructose 1,6-bisphosphate => D-Fructose 6-phosphate. D-Fructose 1,6-bisphosphate + H2O <=> D-Fructose 6-phosphate + Orthophosphate (R00762, EC 3.1.3.11). Catalysed by fructose-1,6-bisphosphatase II: glpX (FOB82_01815).

Pyruvate oxidation, pyruvate => acetyl-CoA (module M00307, complete in this genome):
(1) Pyruvate + Thiamin diphosphate => 2-(alpha-Hydroxyethyl)thiamine diphosphate. Pyruvate + Thiamin diphosphate <=> 2-(alpha-Hydroxyethyl)thiamine diphosphate + CO2 (R00014, EC 1.2.4.1). Catalysed by pyruvate dehydrogenase E1 component: aceE (FOB82_01210).
(2) 2-(alpha-Hydroxyethyl)thiamine diphosphate + Enzyme N6-(lipoyl)lysine <=> [Dihydrolipoyllysine-residue acetyltransferase] S-acetyldihydrolipoyllysine + Thiamin diphosphate (R03270, EC 1.2.4.1). Catalysed by pyruvate dehydrogenase E1 component: aceE.
(3) [Dihydrolipoyllysine-residue acetyltransferase] S-acetyldihydrolipoyllysine <=> Acetyl-CoA + Enzyme N6-(dihydrolipoyl)lysine. Acetyl-CoA + Enzyme N6-(dihydrolipoyl)lysine <=> CoA + [Dihydrolipoyllysine-residue acetyltransferase] S-acetyldihydrolipoyllysine (R02569, EC 2.3.1.12). Catalysed by pyruvate dehydrogenase E2 component (dihydrolipoyllysine-residue acetyltransferase): sucB (FOB82_00960).
  Alternative to steps 1-3: Pyruvate => Acetyl-CoA. Pyruvate + CoA + NAD+ <=> Acetyl-CoA + CO2 + NADH + H+ (R00209, EC 1.2.1.104). Catalysed by pyruvate dehydrogenase E1 component: aceE; dihydrolipoyl dehydrogenase: lpdA (FOB82_06750); pyruvate dehydrogenase E2 component (dihydrolipoyllysine-residue acetyltransferase): sucB.
(4) Enzyme N6-(dihydrolipoyl)lysine <=> Enzyme N6-(lipoyl)lysine. Enzyme N6-(dihydrolipoyl)lysine + NAD+ <=> Enzyme N6-(lipoyl)lysine + NADH + H+ (R07618, EC 1.8.1.4). Catalysed by dihydrolipoyl dehydrogenase: lpdA.

Further reactions:
  alpha-D-Glucose <=> beta-D-Glucose (R01602, EC 5.1.3.3). Catalysed by aldose 1-epimerase: FOB82_11145.
  beta-D-Glucose => beta-D-Glucose 6-phosphate. ATP + beta-D-Glucose <=> ADP + beta-D-Glucose 6-phosphate (R01600, EC 2.7.1.2). Catalysed by glucokinase: FOB82_00840.
  beta-D-Glucose => beta-D-Glucose 6-phosphate. Polyphosphate + beta-D-Glucose <=> Polyphosphate + beta-D-Glucose 6-phosphate (R02187, EC 2.7.1.63). Catalysed by polyphosphate glucokinase: FOB82_11525.
  alpha-D-Glucose 6-phosphate <=> beta-D-Glucose 6-phosphate (R02739, EC 5.3.1.9). Catalysed by glucose-6-phosphate isomerase: FOB82_07890.
  alpha-D-Glucose 6-phosphate <=> beta-D-Fructose 6-phosphate (R02740, EC 5.3.1.9). Catalysed by glucose-6-phosphate isomerase: FOB82_07890.
  D-Fructose 6-phosphate <=> D-Fructose 1,6-bisphosphate. Diphosphate + D-Fructose 6-phosphate <=> Orthophosphate + D-Fructose 1,6-bisphosphate (R00764, EC 2.7.1.90). Catalysed by ATP-dependent phosphofructokinase / diphosphate-dependent phosphofructokinase: FOB82_10030.
  Acetate => Acetyl-CoA. ATP + Acetate + CoA <=> AMP + Diphosphate + Acetyl-CoA (R00235, EC 6.2.1.1). Catalysed by acetyl-CoA synthetase: FOB82_03860, FOB82_03870.
  Acetaldehyde <=> Acetate. Acetaldehyde + NADP+ + H2O <=> Acetate + NADPH + H+ (R00711, EC 1.2.1.-). Catalysed by aldehyde dehydrogenase: FOB82_02205.
  (S)-Lactate <=> Pyruvate. (S)-Lactate + NAD+ <=> Pyruvate + NADH + H+ (R00703, EC 1.1.1.27). Catalysed by L-lactate dehydrogenase: FOB82_05055.
  D-Glucose 1-phosphate <=> alpha-D-Glucose 6-phosphate (R00959, EC 5.4.2.2). Catalysed by phosphoglucomutase: FOB82_08315.
  D-Glucose => alpha-D-Glucose 6-phosphate. Protein N(pi)-phospho-L-histidine + D-Glucose <=> Protein histidine + alpha-D-Glucose 6-phosphate (R02738, EC 2.7.1.199). Catalysed by sugar PTS system EIIA component: FOB82_06400, FOB82_08265.
  Salicin => Salicin 6-phosphate. Protein N(pi)-phospho-L-histidine + Salicin <=> Protein histidine + Salicin 6-phosphate (R04394, EC 2.7.1.-). Catalysed by sugar PTS system EIIA component: FOB82_06400, FOB82_08265.
  Arbutin => Arbutin 6-phosphate. Protein N(pi)-phospho-L-histidine + Arbutin <=> Protein histidine + Arbutin 6-phosphate (R05132, EC 2.7.1.-). Catalysed by sugar PTS system EIIA component: FOB82_06400, FOB82_08265.

Compounds on the reference map, across all species:
Pyruvate; Acetyl-CoA; D-Glucose; Acetate; Oxaloacetate; Thiamin diphosphate; Phosphoenolpyruvate; Acetaldehyde; D-Fructose 6-phosphate; D-Glucose 1-phosphate; Glycerone phosphate; D-Glyceraldehyde 3-phosphate; (S)-Lactate; 3-Phospho-D-glycerate; beta-D-Glucose; 3-Phospho-D-glyceroyl phosphate; alpha-D-Glucose; D-Fructose 1,6-bisphosphate; Ethanol; 2-Phospho-D-glycerate; alpha-D-Glucose 6-phosphate; 2,3-Bisphospho-D-glycerate; beta-D-Glucose 6-phosphate; Salicin; 2-(alpha-Hydroxyethyl)thiamine diphosphate; Arbutin; Arbutin 6-phosphate; Salicin 6-phosphate; Enzyme N6-(lipoyl)lysine; Enzyme N6-(dihydrolipoyl)lysine; [Dihydrolipoyllysine-residue acetyltransferase] S-acetyldihydrolipoyllysine

Modules complete in this genome:
  Glycolysis, core module involving three-carbon compounds (M00002)
  Gluconeogenesis, oxaloacetate => fructose-6P (M00003)
  Glycolysis (Embden-Meyerhof pathway), glucose => pyruvate (M00001)
  Pyruvate oxidation, pyruvate => acetyl-CoA (M00307)

Related pathways:
  Citrate cycle (TCA cycle); Pentose phosphate pathway; Starch and sucrose metabolism; Pyruvate metabolism; Propanoate metabolism; Carbon fixation by Calvin cycle
